A KEGG organism pathway
Organism: Pseudomyxococcus hansupus (Prokaryotes > Bacteria > Myxococcota > Pseudomyxococcus)
Derived from the reference map by orthology, which does not show that the pathway is active here.
Only part of this genome's gene assignments is listed here.

Reactions:
- Isopenicillin N <=> Penicillin N (R04147, EC 5.1.1.17). Catalysed by isopenicillin-N epimerase: A176_001151.

Name of this pathway: Penicillin and cephalosporin biosynthesis - Pseudomyxococcus hansupus
KEGG pathway mym00311
Class: Metabolism > Biosynthesis of other secondary metabolites

Penicillins (Penams) and cephalosporins (cephems) are beta-lactam antibiotics containing 6-aminopenicillanate (6-APA) and 7-aminocephalosporanate (7-ACA) nuclei, respectively. 6-APA and 7-ACA are key intermediates for a variety of semisynthetic penicillin and cephalosporin derivatives. Penicillins are produced only by fungi, while cephalosporins (including cephamycins) are produced by fungi and bacteria. Both antibiotics are synthesized from L-2-aminoadipate, L-cysteine and L-valine through a common pathway. It starts with the condensation of these three amino acids by the non-ribosomal peptide synthetase to form the tripeptide delta-(L-2-aminoadipyl)-L-cysteinyl-D-valine (ACV). The linear ACV tripeptide is then converted to bicyclic isopenicillin N by isopenicillin N synthase, in which the beta-lactam ring is formed. Isopenicillin N is the branch point of penicillin and cephalosporin pathways.
